A KEGG organism pathway
Organism: Candidatus Nitrosoglobus terrae (Prokaryotes > Bacteria > other Gammaproteobacteria > Nitrosoglobus)
Projected from a reference pathway through KEGG orthologs, so not all of it need apply to this organism.

Reactions:
  L-Glutamate => gamma-L-Glutamyl-L-cysteine. ATP + L-Glutamate + L-Cysteine <=> ADP + Orthophosphate + gamma-L-Glutamyl-L-cysteine (R00894, EC 6.3.2.2). Catalysed by glutamate---cysteine ligase: TAO_0967.
  NADPH + Glutathione disulfide => NADP+ + Glutathione. 2 Glutathione + NADP+ <=> Glutathione disulfide + NADPH + H+ (R00115, EC 1.8.1.7). Catalysed by glutathione reductase (NADPH): TAO_0969.
  Glutathione => Cys-Gly + L-Glutamate. Glutathione + H2O <=> Cys-Gly + L-Glutamate (R00494, EC 3.4.19.13). Catalysed by gamma-glutamyltranspeptidase / glutathione hydrolase: TAO_1565.
  Cys-Gly => Glycine + L-Cysteine. Cys-Gly + H2O <=> L-Cysteine + Glycine (R00899, EC 3.4.11.1, 3.4.11.2). Catalysed by leucyl aminopeptidase: TAO_1085; aminopeptidase N: TAO_1303.
  Glutathione + L-Amino acid => (5-L-Glutamyl)-L-amino acid + Cys-Gly. Glutathione + L-Amino acid <=> Cys-Gly + (5-L-Glutamyl)-L-amino acid (R01262, EC 2.3.2.2). Catalysed by gamma-glutamyltranspeptidase / glutathione hydrolase: TAO_1565.
  RX + Glutathione => R-S-Glutathione. RX + Glutathione <=> Halide + R-S-Glutathione (R03522, EC 2.5.1.18). Catalysed by glutathione S-transferase: TAO_1249, TAO_1263.
  R-S-Glutathione => R-S-Cysteinylglycine + L-Glutamate. R-S-Glutathione + H2O <=> R-S-Cysteinylglycine + L-Glutamate (R03916, EC 2.3.2.2). Catalysed by gamma-glutamyltranspeptidase / glutathione hydrolase: TAO_1565.
  R-S-Cysteinylglycine => S-Substituted L-cysteine + Glycine. R-S-Cysteinylglycine + H2O <=> S-Substituted L-cysteine + Glycine (R04951, EC 3.4.11.1, 3.4.11.2). Catalysed by leucyl aminopeptidase: TAO_1085; aminopeptidase N: TAO_1303.
  NADP+ => NADPH. Isocitrate + NADP+ <=> 2-Oxoglutarate + CO2 + NADPH + H+ (R00267, EC 1.1.1.42). Catalysed by isocitrate dehydrogenase: TAO_0765.
  NADP+ => NADPH. 6-Phospho-D-gluconate + NADP+ <=> D-Ribulose 5-phosphate + CO2 + NADPH + H+ (R01528, EC 1.1.1.44). Catalysed by 6-phosphogluconate dehydrogenase: TAO_1320.
  NADP+ => NADPH. beta-D-Glucose 6-phosphate + NADP+ <=> D-Glucono-1,5-lactone 6-phosphate + NADPH + H+ (R02736, EC 1.1.1.363, 1.1.1.49). Catalysed by glucose-6-phosphate 1-dehydrogenase: TAO_1321, TAO_1557.
  Putrescine => Spermidine. S-Adenosylmethioninamine + Putrescine <=> 5'-Methylthioadenosine + Spermidine (R01920, EC 2.5.1.16). Catalysed by spermidine synthase: TAO_0265.
  Cadaverine => Aminopropylcadaverine. S-Adenosylmethioninamine + Cadaverine <=> 5'-Methylthioadenosine + Aminopropylcadaverine (R08359, EC 2.5.1.16). Catalysed by spermidine synthase: TAO_0265.

This pathway is Glutathione metabolism - Candidatus Nitrosoglobus terrae.
KEGG pathway ntt00480
Class: Metabolism > Metabolism of other amino acids
